beta-Alanine metabolism - Sphingomonas rhizophila
KEGG pathway srhi00410
Organism: Sphingomonas rhizophila (Prokaryotes > Bacteria > Alphaproteobacteria > Sphingomonas)
Derived from the reference map by orthology, which does not show that the pathway is active here.
Class: Metabolism > Metabolism of other amino acids

## Reactions
- Propenoyl-CoA <=> 3-Hydroxypropionyl-CoA. 3-Hydroxypropionyl-CoA <=> Propenoyl-CoA + H2O (R03045, EC 4.2.1.17). Catalysed by enoyl-CoA hydratase: H9L12_02185.
- beta-Alanine => Pantothenate. ATP + (R)-Pantoate + beta-Alanine <=> AMP + Diphosphate + Pantothenate (R02473, EC 6.3.2.1). Catalysed by pantoate--beta-alanine ligase: H9L12_00015.
